Organism: Pisum sativum
Source: MapMan bin assignment (PLAZA 5.0)

Genes assigned to this bin (1):
- Psat5g060640

MapMan bin: Cell cycle organisation > mitosis and meiosis > meiotic recombination > meiotic crossover > RTR Holliday junction dissolution complex > topoisomerase component TOP3-alpha
Identifier: 13.3.5.5.3.2
Parent bin: Cell cycle organisation > mitosis and meiosis > meiotic recombination > meiotic crossover > RTR Holliday junction dissolution complex
